Fatty acid degradation - Polaromonas vacuolata
KEGG pathway pvac00071
Organism: Polaromonas vacuolata (Prokaryotes > Bacteria > Betaproteobacteria > Polaromonas)
Projected from a reference pathway through KEGG orthologs, so not all of it need apply to this organism.
Class: Metabolism > Lipid metabolism

[beta-Oxidation (module M00087, complete in this genome)]
1) Palmitoyl-CoA => trans-Hexadec-2-enoyl-CoA. Palmitoyl-CoA + FAD <=> trans-Hexadec-2-enoyl-CoA + FADH2 (R01279, EC 1.3.8.7). Catalysed by acyl-CoA dehydrogenase: HC248_01527, acrC_1 (HC248_01639), acrC_2 (HC248_02411), mmgC_1 (HC248_03109).
2) trans-Hexadec-2-enoyl-CoA <=> (S)-3-Hydroxyhexadecanoyl-CoA. (S)-3-Hydroxyhexadecanoyl-CoA <=> trans-Hexadec-2-enoyl-CoA + H2O (R04738, EC 4.2.1.17). Catalysed by enoyl-CoA hydratase: echA8_2 (HC248_02774).
3) (S)-3-Hydroxyhexadecanoyl-CoA <=> 3-Oxopalmitoyl-CoA. (S)-3-Hydroxyhexadecanoyl-CoA + NAD+ <=> 3-Oxopalmitoyl-CoA + NADH + H+ (R04737, EC 1.1.1.35). Catalysed by 3-hydroxyacyl-CoA dehydrogenase: fadB (HC248_01774), fadN (HC248_02873).
4) 3-Oxopalmitoyl-CoA <=> Tetradecanoyl-CoA + Acetyl-CoA. Tetradecanoyl-CoA + Acetyl-CoA <=> CoA + 3-Oxopalmitoyl-CoA (R03991, EC 2.3.1.16). Catalysed by acetyl-CoA acyltransferase: fadA_1 (HC248_01773), fadA_2 (HC248_02871).
5) Tetradecanoyl-CoA => trans-Tetradec-2-enoyl-CoA. Tetradecanoyl-CoA + FAD <=> trans-Tetradec-2-enoyl-CoA + FADH2 (R03990, EC 1.3.8.7). Catalysed by acyl-CoA dehydrogenase: HC248_01527, acrC_1, acrC_2, mmgC_1.
6) trans-Tetradec-2-enoyl-CoA <=> (S)-3-Hydroxytetradecanoyl-CoA. (S)-3-Hydroxytetradecanoyl-CoA <=> trans-Tetradec-2-enoyl-CoA + H2O (R04740, EC 4.2.1.17). Catalysed by enoyl-CoA hydratase: echA8_2.
7) (S)-3-Hydroxytetradecanoyl-CoA <=> 3-Oxotetradecanoyl-CoA. (S)-3-Hydroxytetradecanoyl-CoA + NAD+ <=> 3-Oxotetradecanoyl-CoA + NADH (R04739, EC 1.1.1.35). Catalysed by 3-hydroxyacyl-CoA dehydrogenase: fadB, fadN.
8) 3-Oxotetradecanoyl-CoA <=> Lauroyl-CoA + Acetyl-CoA. Lauroyl-CoA + Acetyl-CoA <=> CoA + 3-Oxotetradecanoyl-CoA (R03858, EC 2.3.1.16). Catalysed by acetyl-CoA acyltransferase: fadA_1, fadA_2.
9) Lauroyl-CoA => 2-trans-Dodecenoyl-CoA. Lauroyl-CoA + FAD <=> 2-trans-Dodecenoyl-CoA + FADH2 (R03857, EC 1.3.8.7). Catalysed by acyl-CoA dehydrogenase: HC248_01527, acrC_1, acrC_2, mmgC_1.
10) 2-trans-Dodecenoyl-CoA <=> (S)-3-Hydroxydodecanoyl-CoA. (S)-3-Hydroxydodecanoyl-CoA <=> 2-trans-Dodecenoyl-CoA + H2O (R04170, EC 4.2.1.17). Catalysed by enoyl-CoA hydratase: echA8_2.
11) (S)-3-Hydroxydodecanoyl-CoA <=> 3-Oxododecanoyl-CoA. (S)-3-Hydroxydodecanoyl-CoA + NAD+ <=> 3-Oxododecanoyl-CoA + NADH + H+ (R04741, EC 1.1.1.35). Catalysed by 3-hydroxyacyl-CoA dehydrogenase: fadB, fadN.
12) 3-Oxododecanoyl-CoA <=> Decanoyl-CoA + Acetyl-CoA. Decanoyl-CoA + Acetyl-CoA <=> CoA + 3-Oxododecanoyl-CoA (R04742, EC 2.3.1.16). Catalysed by acetyl-CoA acyltransferase: fadA_1, fadA_2.
13) Decanoyl-CoA => trans-Dec-2-enoyl-CoA. Decanoyl-CoA + FAD <=> trans-Dec-2-enoyl-CoA + FADH2 (R04754, EC 1.3.8.7). Catalysed by acyl-CoA dehydrogenase: HC248_01527, acrC_1, acrC_2, mmgC_1.
14) trans-Dec-2-enoyl-CoA <=> (S)-Hydroxydecanoyl-CoA. (S)-Hydroxydecanoyl-CoA <=> trans-Dec-2-enoyl-CoA + H2O (R04744, EC 4.2.1.17). Catalysed by enoyl-CoA hydratase: echA8_2.
15) (S)-Hydroxydecanoyl-CoA <=> 3-Oxodecanoyl-CoA. (S)-Hydroxydecanoyl-CoA + NAD+ <=> 3-Oxodecanoyl-CoA + NADH + H+ (R04743, EC 1.1.1.35). Catalysed by 3-hydroxyacyl-CoA dehydrogenase: fadB, fadN.
16) 3-Oxodecanoyl-CoA <=> Octanoyl-CoA + Acetyl-CoA. Octanoyl-CoA + Acetyl-CoA <=> CoA + 3-Oxodecanoyl-CoA (R03778, EC 2.3.1.16). Catalysed by acetyl-CoA acyltransferase: fadA_1, fadA_2.
17) Octanoyl-CoA => trans-Oct-2-enoyl-CoA. Octanoyl-CoA + FAD <=> trans-Oct-2-enoyl-CoA + FADH2 (R03777, EC 1.3.8.7). Catalysed by acyl-CoA dehydrogenase: HC248_01527, acrC_1, acrC_2, mmgC_1.
18) trans-Oct-2-enoyl-CoA <=> (S)-3-Hydroxyoctanoyl-CoA. (S)-3-Hydroxyoctanoyl-CoA <=> trans-Oct-2-enoyl-CoA + H2O (R04746, EC 4.2.1.17). Catalysed by enoyl-CoA hydratase: echA8_2.
19) (S)-3-Hydroxyoctanoyl-CoA <=> 3-Oxooctanoyl-CoA. (S)-3-Hydroxyoctanoyl-CoA + NAD+ <=> 3-Oxooctanoyl-CoA + NADH + H+ (R04745, EC 1.1.1.35). Catalysed by 3-hydroxyacyl-CoA dehydrogenase: fadB, fadN.
20) 3-Oxooctanoyl-CoA <=> Hexanoyl-CoA + Acetyl-CoA. Hexanoyl-CoA + Acetyl-CoA <=> CoA + 3-Oxooctanoyl-CoA (R04747, EC 2.3.1.16). Catalysed by acetyl-CoA acyltransferase: fadA_1, fadA_2.
21) Hexanoyl-CoA => trans-Hex-2-enoyl-CoA. Hexanoyl-CoA + FAD <=> trans-Hex-2-enoyl-CoA + FADH2 (R04751, EC 1.3.8.7). Catalysed by acyl-CoA dehydrogenase: HC248_01527, acrC_1, acrC_2, mmgC_1.
22) trans-Hex-2-enoyl-CoA <=> (S)-Hydroxyhexanoyl-CoA. (S)-Hydroxyhexanoyl-CoA <=> trans-Hex-2-enoyl-CoA + H2O (R04749, EC 4.2.1.17). Catalysed by enoyl-CoA hydratase: echA8_2.
23) (S)-Hydroxyhexanoyl-CoA <=> 3-Oxohexanoyl-CoA. (S)-Hydroxyhexanoyl-CoA + NAD+ <=> 3-Oxohexanoyl-CoA + NADH + H+ (R04748, EC 1.1.1.35). Catalysed by 3-hydroxyacyl-CoA dehydrogenase: fadB, fadN.
24) 3-Oxohexanoyl-CoA <=> Butanoyl-CoA + Acetyl-CoA. Acetyl-CoA + Butanoyl-CoA <=> CoA + 3-Oxohexanoyl-CoA (R01177, EC 2.3.1.16, 2.3.1.9). Catalysed by acetyl-CoA C-acetyltransferase: phaA (HC248_01596), HC248_02860, thlA (HC248_03114); acetyl-CoA acyltransferase: fadA_1, fadA_2.
25) Butanoyl-CoA => Crotonoyl-CoA. Butanoyl-CoA + FAD <=> FADH2 + Crotonoyl-CoA (R01175, EC 1.3.8.7). Catalysed by acyl-CoA dehydrogenase: HC248_01527, acrC_1, acrC_2, mmgC_1.
26) Crotonoyl-CoA <=> (S)-3-Hydroxybutanoyl-CoA. (S)-3-Hydroxybutanoyl-CoA <=> Crotonoyl-CoA + H2O (R03026, EC 4.2.1.17). Catalysed by enoyl-CoA hydratase: echA8_2.
27) (S)-3-Hydroxybutanoyl-CoA <=> Acetoacetyl-CoA. (S)-3-Hydroxybutanoyl-CoA + NAD+ <=> Acetoacetyl-CoA + NADH + H+ (R01975, EC 1.1.1.35). Catalysed by 3-hydroxyacyl-CoA dehydrogenase: fadB, fadN.
28) Acetoacetyl-CoA <=> Acetyl-CoA. 2 Acetyl-CoA <=> CoA + Acetoacetyl-CoA (R00238, EC 2.3.1.16, 2.3.1.9). Catalysed by acetyl-CoA C-acetyltransferase: phaA, HC248_02860, thlA; acetyl-CoA acyltransferase: fadA_1, fadA_2.

[Further reactions]
* Hexadecanoic acid <=> Palmitoyl-CoA. ATP + Hexadecanoic acid + CoA <=> AMP + Palmitoyl-CoA + Diphosphate (R01280, EC 6.2.1.3). Catalysed by long-chain-fatty-acid---CoA ligase: HC248_00121, fadD (HC248_00229), HC248_00320.
* Glutaryl-CoA => Crotonoyl-CoA. Glutaryl-CoA + FAD <=> FADH2 + Crotonoyl-CoA + CO2 (R02487, EC 1.3.8.6). Catalysed by glutaryl-CoA dehydrogenase: HC248_00915.
* Primary alcohol <=> Aldehyde. Primary alcohol + NAD+ <=> Aldehyde + NADH + H+ (R00623, EC 1.1.1.1). Catalysed by S-(hydroxymethyl)glutathione dehydrogenase / alcohol dehydrogenase: flhA_2 (HC248_01522).
* Aldehyde <=> Fatty acid. Aldehyde + NAD+ + H2O <=> Fatty acid + NADH + H+ (R00631, EC 1.2.1.3). Catalysed by aldehyde dehydrogenase (NAD+): ald (HC248_01696), puuC (HC248_02097).

[Modules complete in this genome]
* beta-Oxidation, acyl-CoA synthesis (M00086)
* beta-Oxidation (M00087)
